Pectin degradation in Hymenobacter swuensis DY53

Class: Glycan metabolism. Proteins placed by automatic annotation (unreviewed entries).

Sub-pathway: 2-dehydro-3-deoxy-D-gluconate from pectin
Step 1 of 5: pectinesterase (EC 3.1.1.11). Genes: Hsw_0868 (W8EVC8)
  [(1->4)-alpha-D-galacturonosyl methyl ester](n) + n H2O = [(1->4)-alpha-D-galacturonosyl](n) + n methanol + n H(+) [RHEA:22380]
Step 4 of 5: 5-dehydro-4-deoxy-D-glucuronate isomerase (EC 5.3.1.17). Genes: kduI (Hsw_1539, W8EV85)
  5-dehydro-4-deoxy-D-glucuronate = 3-deoxy-D-glycero-2,5-hexodiulosonate [RHEA:23896]
